Pathway: Valine, leucine and isoleucine degradation - Typha angustifolia (narrow-leaf cattail)
KEGG pathway tang00280
Organism: Typha angustifolia (narrow-leaf cattail) (Eukaryotes > Plants > Monocots > Cattail family)
Derived from the reference map by orthology, which does not show that the pathway is active here.
Only part of this genome's gene assignments is listed here.
Class: Metabolism > Amino acid metabolism

## Leucine degradation, leucine => acetoacetate + acetyl-CoA (module M00036, complete in this genome)
1) L-Leucine <=> 4-Methyl-2-oxopentanoate. Reaction R01090.
2) 4-Methyl-2-oxopentanoate + Enzyme N6-(lipoyl)lysine => [Dihydrolipoyllysine-residue (2-methylpropanoyl)transferase] S-(3-methylbutanoyl)dihydrolipoyllysine. 4-Methyl-2-oxopentanoate + Thiamin diphosphate <=> 3-Methyl-1-hydroxybutyl-ThPP + CO2 (R07601, EC 1.2.4.4). Catalysed by 2-oxoisovalerate dehydrogenase E1 component subunit alpha: 140771616; 2-oxoisovalerate dehydrogenase E1 component subunit beta: 140759786. Then: 3-Methyl-1-hydroxybutyl-ThPP + Enzyme N6-(lipoyl)lysine <=> [Dihydrolipoyllysine-residue (2-methylpropanoyl)transferase] S-(3-methylbutanoyl)dihydrolipoyllysine + Thiamin diphosphate (R07602, EC 1.2.4.4). Catalysed by 2-oxoisovalerate dehydrogenase E1 component subunit alpha: 140771616; 2-oxoisovalerate dehydrogenase E1 component subunit beta: 140759786.
3) [Dihydrolipoyllysine-residue (2-methylpropanoyl)transferase] S-(3-methylbutanoyl)dihydrolipoyllysine => 3-Methylbutanoyl-CoA + Enzyme N6-(dihydrolipoyl)lysine. 3-Methylbutanoyl-CoA + Enzyme N6-(dihydrolipoyl)lysine <=> CoA + [Dihydrolipoyllysine-residue (2-methylpropanoyl)transferase] S-(3-methylbutanoyl)dihydrolipoyllysine (R04097, EC 2.3.1.168). Catalysed by 2-oxoisovalerate dehydrogenase E2 component (dihydrolipoyl transacylase): 140775486.
4) Enzyme N6-(dihydrolipoyl)lysine => Enzyme N6-(lipoyl)lysine. Enzyme N6-(dihydrolipoyl)lysine + NAD+ <=> Enzyme N6-(lipoyl)lysine + NADH + H+ (R07618, EC 1.8.1.4). Catalysed by dihydrolipoyl dehydrogenase: 140761009.
5) From the product of step 3: 3-Methylbutanoyl-CoA => 3-Methylcrotonyl-CoA. 3-Methylbutanoyl-CoA + FAD <=> 3-Methylcrotonyl-CoA + FADH2 (R04095, EC 1.3.8.7). Catalysed by acyl-CoA dehydrogenase: 140764431.
6) 3-Methylcrotonyl-CoA => 3-Methylglutaconyl-CoA. ATP + 3-Methylcrotonyl-CoA + HCO3- <=> ADP + Orthophosphate + 3-Methylglutaconyl-CoA (R04138, EC 6.4.1.4). Catalysed by 3-methylcrotonyl-CoA carboxylase alpha subunit: 140762704; 3-methylcrotonyl-CoA carboxylase beta subunit: 140775029.
7) 3-Methylglutaconyl-CoA <=> (S)-3-Hydroxy-3-methylglutaryl-CoA. (S)-3-Hydroxy-3-methylglutaryl-CoA <=> 3-Methylglutaconyl-CoA + H2O (R02085, EC 4.2.1.18). Catalysed by methylglutaconyl-CoA hydratase: 140766063.
8) (S)-3-Hydroxy-3-methylglutaryl-CoA => Acetoacetate. Reaction R01360.

## Further reactions
* 3-Methyl-2-oxobutanoic acid + Thiamin diphosphate => 2-Methyl-1-hydroxypropyl-ThPP. 3-Methyl-2-oxobutanoic acid + Thiamin diphosphate <=> 2-Methyl-1-hydroxypropyl-ThPP + CO2 (R07599, EC 1.2.4.4). Catalysed by 2-oxoisovalerate dehydrogenase E1 component subunit alpha: 140771616; 2-oxoisovalerate dehydrogenase E1 component subunit beta: 140759786.
* 2-Methyl-1-hydroxypropyl-ThPP + Enzyme N6-(lipoyl)lysine <=> [Dihydrolipoyllysine-residue (2-methylpropanoyl)transferase] S-(2-methylpropanoyl)dihydrolipoyllysine + Thiamin diphosphate (R07600, EC 1.2.4.4). Catalysed by 2-oxoisovalerate dehydrogenase E1 component subunit alpha: 140771616; 2-oxoisovalerate dehydrogenase E1 component subunit beta: 140759786.
* (S)-3-Methyl-2-oxopentanoic acid + Thiamin diphosphate => 2-Methyl-1-hydroxybutyl-ThPP. (S)-3-Methyl-2-oxopentanoic acid + Thiamin diphosphate <=> 2-Methyl-1-hydroxybutyl-ThPP + CO2 (R07603, EC 1.2.4.4). Catalysed by 2-oxoisovalerate dehydrogenase E1 component subunit alpha: 140771616; 2-oxoisovalerate dehydrogenase E1 component subunit beta: 140759786.
* Enzyme N6-(lipoyl)lysine + 2-Methyl-1-hydroxybutyl-ThPP => [Dihydrolipoyllysine-residue (2-methylpropanoyl)transferase] S-(2-methylbutanoyl)dihydrolipoyllysine + Thiamin diphosphate. 2-Methyl-1-hydroxybutyl-ThPP + Enzyme N6-(lipoyl)lysine <=> [Dihydrolipoyllysine-residue (2-methylpropanoyl)transferase] S-(2-methylbutanoyl)dihydrolipoyllysine + Thiamin diphosphate (R07604, EC 1.2.4.4). Catalysed by 2-oxoisovalerate dehydrogenase E1 component subunit alpha: 140771616; 2-oxoisovalerate dehydrogenase E1 component subunit beta: 140759786.
* [Dihydrolipoyllysine-residue (2-methylpropanoyl)transferase] S-(2-methylbutanoyl)dihydrolipoyllysine => (S)-2-Methylbutanoyl-CoA + Enzyme N6-(dihydrolipoyl)lysine. (S)-2-Methylbutanoyl-CoA + Enzyme N6-(dihydrolipoyl)lysine <=> CoA + [Dihydrolipoyllysine-residue (2-methylpropanoyl)transferase] S-(2-methylbutanoyl)dihydrolipoyllysine (R03174, EC 2.3.1.168). Catalysed by 2-oxoisovalerate dehydrogenase E2 component (dihydrolipoyl transacylase): 140775486.
* (S)-2-Methylbutanoyl-CoA => 2-Methylbut-2-enoyl-CoA. (S)-2-Methylbutanoyl-CoA + Acceptor <=> 2-Methylbut-2-enoyl-CoA + Reduced acceptor (R03172, EC 1.3.8.7). Catalysed by acyl-CoA dehydrogenase: 140764431.
* 2-Methylbut-2-enoyl-CoA => (2S,3S)-3-Hydroxy-2-methylbutanoyl-CoA. (2S,3S)-3-Hydroxy-2-methylbutanoyl-CoA <=> 2-Methylbut-2-enoyl-CoA + H2O (R04204, EC 4.2.1.17). Catalysed by enoyl-CoA hydratase: 140775926.
* [Dihydrolipoyllysine-residue (2-methylpropanoyl)transferase] S-(2-methylpropanoyl)dihydrolipoyllysine => 2-Methylpropanoyl-CoA + Enzyme N6-(dihydrolipoyl)lysine. 2-Methylpropanoyl-CoA + Enzyme N6-(dihydrolipoyl)lysine <=> CoA + [Dihydrolipoyllysine-residue (2-methylpropanoyl)transferase] S-(2-methylpropanoyl)dihydrolipoyllysine (R02662, EC 2.3.1.168). Catalysed by 2-oxoisovalerate dehydrogenase E2 component (dihydrolipoyl transacylase): 140775486.
* 2-Methylpropanoyl-CoA => 2-Methylprop-2-enoyl-CoA. 2-Methylpropanoyl-CoA + Acceptor <=> 2-Methylprop-2-enoyl-CoA + Reduced acceptor (R02661, EC 1.3.8.7). Catalysed by acyl-CoA dehydrogenase: 140764431.
* 2-Methylprop-2-enoyl-CoA => (S)-3-Hydroxyisobutyryl-CoA. 2-Methylprop-2-enoyl-CoA + H2O <=> (S)-3-Hydroxyisobutyryl-CoA (R04224, EC 4.2.1.17). Catalysed by enoyl-CoA hydratase: 140775926.
* (S)-3-Hydroxyisobutyryl-CoA => (S)-3-Hydroxyisobutyrate. (S)-3-Hydroxyisobutyryl-CoA + H2O <=> CoA + (S)-3-Hydroxyisobutyrate (R05064, EC 3.1.2.4). Catalysed by 3-hydroxyisobutyryl-CoA hydrolase: 140766852.
* (S)-3-Hydroxyisobutyrate <=> (S)-Methylmalonate semialdehyde. (S)-3-Hydroxyisobutyrate + NAD+ <=> (S)-Methylmalonate semialdehyde + NADH + H+ (R05066, EC 1.1.1.31). Catalysed by 3-hydroxyisobutyrate/3-hydroxypropionate dehydrogenase: 140761081.
* (S)-Methylmalonate semialdehyde => Methylmalonate. (S)-Methylmalonate semialdehyde + NAD+ + H2O <=> Methylmalonate + NADH + H+ (R03869, EC 1.2.1.3). Catalysed by aldehyde dehydrogenase family 7 member A1: 140760075.
* Methylmalonate => (R)-Methylmalonyl-CoA. Methylmalonate + CoA + ATP <=> (R)-Methylmalonyl-CoA + AMP + Diphosphate (R03383, EC 6.2.1.-). Catalysed by malonyl-CoA/methylmalonyl-CoA synthetase: 140773448.
* 3-Methylcrotonyl-CoA <=> 3-Hydroxyisovaleryl-CoA. 3-Hydroxyisovaleryl-CoA <=> 3-Methylcrotonyl-CoA + H2O (R04137, EC 4.2.1.17). Catalysed by enoyl-CoA hydratase: 140775926.
* (R)-3-Amino-2-methylpropanoate <=> 2-Methyl-3-oxopropanoate. (R)-3-Amino-2-methylpropanoate + Pyruvate <=> 2-Methyl-3-oxopropanoate + L-Alanine (R02050, EC 2.6.1.40). Catalysed by alanine-glyoxylate transaminase / (R)-3-amino-2-methylpropionate-pyruvate transaminase: 140776125, 140776340.
* 2-Methyl-3-oxopropanoate => Propanoyl-CoA. 2-Methyl-3-oxopropanoate + CoA + NAD+ <=> Propanoyl-CoA + CO2 + NADH + H+ (R00922, EC 1.2.1.27). Catalysed by malonate-semialdehyde dehydrogenase (acetylating) / methylmalonate-semialdehyde dehydrogenase: 140759083.

## Modules complete in this genome
* Leucine degradation, leucine => acetoacetate + acetyl-CoA (M00036)
